A KEGG organism pathway
Organism: Rhodococcus pseudokoreensis (Prokaryotes > Bacteria > Actinomycetota > Rhodococcus)
Projected from a reference pathway through KEGG orthologs, so not all of it need apply to this organism.

Reaction sequence 1 (genes listed for only part of it)
(1) Sulfur-carrier protein => Adenylyl-[sulfur-carrier protein]. Reaction R07459. No gene is listed for this step.
(2) Adenylyl-[sulfur-carrier protein] => Thiocarboxy-[sulfur-carrier protein]. Reaction R07461. No gene is listed for this step.
(3) New starting compound: Glycine => Iminoglycine. Glycine + Oxygen <=> Iminoglycine + Hydrogen peroxide (R07463, EC 1.4.3.19). Catalysed by glycine oxidase: thiO (JWS13_34440).
(4) 1-Deoxy-D-xylulose 5-phosphate + Iminoglycine + Thiocarboxy-[sulfur-carrier protein] => 2-[(2R,5Z)-2-Carboxy-4-methylthiazol-5(2H)-ylidene]ethyl phosphate. 1-Deoxy-D-xylulose 5-phosphate + Iminoglycine + Thiocarboxy-[sulfur-carrier protein] <=> 2-[(2R,5Z)-2-Carboxy-4-methylthiazol-5(2H)-ylidene]ethyl phosphate + Sulfur-carrier protein + 2 H2O (R10247, EC 2.8.1.10). Catalysed by thiazole synthase: JWS13_25690, JWS13_34450.
(5) 2-[(2R,5Z)-2-Carboxy-4-methylthiazol-5(2H)-ylidene]ethyl phosphate => 2-(2-Carboxy-4-methylthiazol-5-yl)ethyl phosphate. Reaction R09977. No gene is listed for this step.
(6) New starting compound: Aminoimidazole ribotide => 4-Amino-2-methyl-5-(phosphooxymethyl)pyrimidine. Aminoimidazole ribotide + S-Adenosyl-L-methionine <=> 4-Amino-2-methyl-5-(phosphooxymethyl)pyrimidine + 5'-Deoxyadenosine + L-Methionine + Formate + CO (R03472, EC 4.1.99.17). Catalysed by phosphomethylpyrimidine synthase: thiC (JWS13_34480).
(7) 4-Amino-2-methyl-5-(phosphooxymethyl)pyrimidine => 4-Amino-5-hydroxymethyl-2-methylpyrimidine diphosphate. ATP + 4-Amino-2-methyl-5-(phosphooxymethyl)pyrimidine <=> ADP + 4-Amino-5-hydroxymethyl-2-methylpyrimidine diphosphate (R04509, EC 2.7.4.7). Catalysed by hydroxymethylpyrimidine/phosphomethylpyrimidine kinase: thiD (JWS13_34475).
(8) 4-Amino-5-hydroxymethyl-2-methylpyrimidine diphosphate + 2-(2-Carboxy-4-methylthiazol-5-yl)ethyl phosphate => Thiamin monophosphate. 4-Amino-5-hydroxymethyl-2-methylpyrimidine diphosphate + 2-(2-Carboxy-4-methylthiazol-5-yl)ethyl phosphate <=> Thiamin monophosphate + Diphosphate + CO2 (R10712, EC 2.5.1.3). Catalysed by thiamine-phosphate pyrophosphorylase: JWS13_34435.
(9) Thiamin monophosphate => Thiamin diphosphate. ATP + Thiamin monophosphate <=> ADP + Thiamin diphosphate (R00617, EC 2.7.4.16). Catalysed by thiamine-monophosphate kinase: JWS13_08630.

Reaction sequence 2 (genes listed for only part of it)
(1) 5-(2-Hydroxyethyl)-4-methylthiazole => 4-Methyl-5-(2-phosphooxyethyl)thiazole. Reaction R04448. No gene is listed for this step.
(2) New starting compound: 4-Amino-5-hydroxymethyl-2-methylpyrimidine => 4-Amino-2-methyl-5-(phosphooxymethyl)pyrimidine. ATP + 4-Amino-5-hydroxymethyl-2-methylpyrimidine <=> ADP + 4-Amino-2-methyl-5-(phosphooxymethyl)pyrimidine (R03471, EC 2.7.1.49). Catalysed by hydroxymethylpyrimidine/phosphomethylpyrimidine kinase: thiD.
(3) 4-Amino-2-methyl-5-(phosphooxymethyl)pyrimidine => 4-Amino-5-hydroxymethyl-2-methylpyrimidine diphosphate. Reaction R04509 (thiD), as in step 7 of reaction sequence 1.
(4) 4-Amino-5-hydroxymethyl-2-methylpyrimidine diphosphate + 4-Methyl-5-(2-phosphooxyethyl)thiazole => Thiamin monophosphate. 4-Amino-5-hydroxymethyl-2-methylpyrimidine diphosphate + 4-Methyl-5-(2-phosphooxyethyl)thiazole <=> Diphosphate + Thiamin monophosphate (R03223, EC 2.5.1.3). Catalysed by thiamine-phosphate pyrophosphorylase: JWS13_34435.

Further reactions
* Thiamin monophosphate => Thiamine. Thiamin monophosphate + H2O <=> Thiamine + Orthophosphate (R02135, EC 3.1.3.100). Catalysed by ribosome biogenesis GTPase / thiamine phosphate phosphatase: rsgA (JWS13_09470), rsgA (JWS13_22500).
* Thiamin diphosphate => Thiamin monophosphate. Thiamin diphosphate + H2O <=> Thiamin monophosphate + Orthophosphate (R00615, EC 3.6.1.-). Catalysed by ribosome biogenesis GTPase / thiamine phosphate phosphatase: rsgA.
* Thiamin diphosphate => Thiamin triphosphate. Thiamin diphosphate + ADP <=> Thiamin triphosphate + AMP (R11319, EC 2.7.4.3). Catalysed by adenylate kinase: JWS13_10465, JWS13_19865.
* Thiamine => 4-Amino-5-hydroxymethyl-2-methylpyrimidine + 5-(2-Hydroxyethyl)-4-methylthiazole. Thiamine + H2O <=> 4-Amino-5-hydroxymethyl-2-methylpyrimidine + 5-(2-Hydroxyethyl)-4-methylthiazole + H+ (R02133, EC 3.5.99.2). Catalysed by thiaminase (transcriptional activator TenA): JWS13_37985.
* 4-Amino-5-aminomethyl-2-methylpyrimidine => 4-Amino-5-hydroxymethyl-2-methylpyrimidine. 4-Amino-5-aminomethyl-2-methylpyrimidine + H2O <=> 4-Amino-5-hydroxymethyl-2-methylpyrimidine + Ammonia (R09993, EC 3.5.99.2). Catalysed by thiaminase (transcriptional activator TenA): JWS13_37985.
* D-Glyceraldehyde 3-phosphate + Pyruvate => 1-Deoxy-D-xylulose 5-phosphate. Pyruvate + D-Glyceraldehyde 3-phosphate <=> 1-Deoxy-D-xylulose 5-phosphate + CO2 (R05636, EC 2.2.1.7). Catalysed by 1-deoxy-D-xylulose-5-phosphate synthase: JWS13_07310.
* [Enzyme]-cysteine + L-Cysteine => [Enzyme]-S-sulfanylcysteine. [Enzyme]-cysteine + L-Cysteine <=> [Enzyme]-S-sulfanylcysteine + L-Alanine (R07460, EC 2.8.1.7). Catalysed by cysteine desulfurase: JWS13_08850, JWS13_13080.

Name of this pathway: Thiamine metabolism - Rhodococcus pseudokoreensis
KEGG pathway rpsk00730
Class: Metabolism > Metabolism of cofactors and vitamins
